Tetrahydrofolate biosynthesis in Kluyvera cryocrescens

Class: Cofactor biosynthesis. Proteins placed by automatic annotation (unreviewed entries).

Sub-pathway: 7,8-dihydrofolate from 2-amino-4-hydroxy-6-hydroxymethyl-7,8-dihydropteridine diphosphate and 4-aminobenzoate
Step 2 of 2: tetrahydrofolate synthase (EC 6.3.2.17); dihydrofolate synthase (EC 6.3.2.12). Genes: folC (NCTC12993_03371, A0A2X3ECE0)
  (6S)-5,6,7,8-tetrahydrofolyl-(gamma-L-Glu)(n) + L-glutamate + ATP = (6S)-5,6,7,8-tetrahydrofolyl-(gamma-L-Glu)(n+1) + ADP + phosphate + H(+) [RHEA:10580]
  7,8-dihydropteroate + L-glutamate + ATP = 7,8-dihydrofolate + ADP + phosphate + H(+) [RHEA:23584]
  (6R)-5,10-methylenetetrahydrofolyl-(gamma-L-Glu)(n) + L-glutamate + ATP = (6R)-5,10-methylenetetrahydrofolyl-(gamma-L-Glu)(n+1) + ADP + phosphate + H(+) [RHEA:51912]
  10-formyltetrahydrofolyl-(gamma-L-Glu)(n) + L-glutamate + ATP = 10-formyltetrahydrofolyl-(gamma-L-Glu)(n+1) + ADP + phosphate + H(+) [RHEA:51904]

Sub-pathway: 5,6,7,8-tetrahydrofolate from 7,8-dihydrofolate
Step 1 of 1: dihydrofolate reductase (EC 1.5.1.3). Genes: folA (NCTC12993_04650, A0A2X3EM76)
  (6S)-5,6,7,8-tetrahydrofolate + NADP(+) = 7,8-dihydrofolate + NADPH + H(+) [RHEA:15009]
